Fatty acid beta-oxidation in Pseudomonas jessenii

Class: Lipid metabolism. Proteins placed by automatic annotation (unreviewed entries).

Member: enoyl-CoA hydratase (EC 4.2.1.17); 3-hydroxyacyl-CoA dehydrogenase (EC 1.1.1.35); 3-hydroxybutyryl-CoA epimerase (EC 5.1.2.3); Delta(3)-Delta(2)-enoyl-CoA isomerase (EC 5.3.3.8). Genes: fadB (SAMN04490187_2866, A0A231GNN8), fadB (FHG55_25335, A0A5C4KS61)
  a (3S)-3-hydroxyacyl-CoA = a (2E)-enoyl-CoA + H2O [RHEA:16105]
  a (3S)-3-hydroxyacyl-CoA + NAD(+) = a 3-oxoacyl-CoA + NADH + H(+) [RHEA:22432]
  a 4-saturated-(3S)-3-hydroxyacyl-CoA = a (3E)-enoyl-CoA + H2O [RHEA:20724]
  (3S)-3-hydroxybutanoyl-CoA = (3R)-3-hydroxybutanoyl-CoA [RHEA:21760]
  a (3E)-enoyl-CoA = a 4-saturated (2E)-enoyl-CoA [RHEA:45228]
  a (3Z)-enoyl-CoA = a 4-saturated (2E)-enoyl-CoA [RHEA:45900]
Member: long-chain-acyl-CoA dehydrogenase (EC 1.3.8.8); medium-chain acyl-CoA dehydrogenase (EC 1.3.8.7). Genes: SAMN04490187_5652 (A0A231GKW8), FHG55_15780 (A0A5C4KY50)
  a long-chain 2,3-saturated fatty acyl-CoA + oxidized [electron-transfer flavoprotein] + H(+) = a long-chain (2E)-enoyl-CoA + reduced [electron-transfer flavoprotein] [RHEA:17721]
  a medium-chain 2,3-saturated fatty acyl-CoA + oxidized [electron-transfer flavoprotein] + H(+) = a medium-chain (2E)-enoyl-CoA + reduced [electron-transfer flavoprotein] [RHEA:14477]
Member: acetyl-CoA C-acyltransferase (EC 2.3.1.16). Genes: fadA (SAMN04490187_2867, A0A231GP26), fadA (FHG55_25330, A0A5C4KS53)
  an acyl-CoA + acetyl-CoA = a 3-oxoacyl-CoA + CoA [RHEA:21564]
Member: 3-hydroxyacyl-CoA dehydrogenase (EC 1.1.1.35). Genes: SAMN04490187_2757 (A0A231GND8), SAMN04490187_3272 (A0A231GPR7), FHG55_23085 (A0A5C4KSY3)
  a (3S)-3-hydroxyacyl-CoA + NAD(+) = a 3-oxoacyl-CoA + NADH + H(+) [RHEA:22432]
Other members. Genes: SAMN04490187_3866 (A0A231GRR1), FHG55_06585 (A0A5C4L4J0)
